iron reduction and absorption

Organism: Zea mays M37W
Source: MaizeGDB_E2P2_M37W E2P2 pathway table (computationally predicted pathway/genome database)

Identifier: PWY-5934
Synonyms: Fe(III)-reduction; Fe(II) transport; Fe(III)-chelation and Fe(II) transport; strategy I iron uptake
Pathway class: Iron Metabolism
Evidence in the reference record: experimental
References: PMID 10067892, 11389759, 12084823

Summary (from the reference record of this pathway):
Iron deficiency effects all aspects of plant development especially photosynthesis, respiration, and growth processes. Though abundant in soil iron is frequently in an insoluble form and consequently plants have evolved several tightly regulated strategies to absorb this vital micronutrient. Chelation of Fe3+ by secreted molecules from the plant roots is one such strategy [PMID 17449639]. Under low Fe conditions an iron chelate reductase is induced wich reduce the Fe3+ to Fe2+. This is then taken into the plant by Fe-regulated transporters in the roots, this mechanism is wide spread in non graminaceous plants.

Reaction steps:
1. 2 siderophore-bound Fe(III) + NADH => 2 siderophore-bound Fe(II) + NAD+ + H+ (EC 1.16.1.7; FERRIC-CHELATE-REDUCTASE-RXN)
   enzyme: ferric-chelate reductase (NADH), encoded by Zm00032ab084710
2. a siderophore-bound Fe(II) + H+ => a siderophore + Fe2+ (RXN-14960; spontaneous)
3. 2 Fe2+ [out] => 2 Fe2+ [in] (TRANS-RXN-171; location: extracellular space to cytosol)
   no enzyme is linked to this step in the database

Genes (1): Zm00032ab084710
